Organism: Streptomyces zinciresistens K42. Proteins placed by automatic annotation (unreviewed entries).

Sub-pathway: 2,5-dioxopentanoate from D-glucarate
Step 2 of 2: 5-dehydro-4-deoxyglucarate dehydratase (EC 4.2.1.41). Genes: SZN_28233 (G2GJF8), SZN_33156 (G2GM79)
  5-dehydro-4-deoxy-D-glucarate + H(+) = 2,5-dioxopentanoate + CO2 + H2O [RHEA:24608]

Pathway: D-glucarate degradation (carbohydrate acid metabolism) in Streptomyces zinciresistens K42.
